# Starch and sucrose metabolism - Pistacia vera (pistachio)
KEGG pathway pvy00500
Organism: Pistacia vera (pistachio) (Eukaryotes > Plants > Eudicots > Sumac family)
Genes are placed on KEGG's reference pathway by orthology. The organism may not use every step.
Class: Metabolism > Carbohydrate metabolism

## Glycogen biosynthesis, glucose-1P => glycogen/starch (module M00854, complete in this genome)
1) D-Glucose 1-phosphate => UDP-glucose. UTP + D-Glucose 1-phosphate <=> Diphosphate + UDP-glucose (R00289, EC 2.7.7.9). Catalysed by UTP--glucose-1-phosphate uridylyltransferase: 116109366, 116134342.
2) UDP-glucose => Amylose. UDP-glucose + Amylose <=> UDP + Amylose (R00292, EC 2.4.1.242). Catalysed by granule-bound starch synthase: 116108870, 116108875, 116111107, 116117207.
3) From the substrate of step 1: D-Glucose 1-phosphate => ADP-glucose. ATP + D-Glucose 1-phosphate <=> Diphosphate + ADP-glucose (R00948, EC 2.7.7.27). Catalysed by glucose-1-phosphate adenylyltransferase: 116109034, 116115994, 116115998, 116127582, 116129464, 116131994, 116135023, 116142727, 116145875.
4) ADP-glucose => Amylose. ADP-glucose + Amylose <=> ADP + Amylose (R02421, EC 2.4.1.21, 2.4.1.242). Catalysed by starch synthase: 116107290, 116111701, 116112203, 116116768, 116119443, 116121823, 116138025; granule-bound starch synthase: 116108870, 116108875, 116111107, 116117207.
5) Amylose <=> Starch (R02110, EC 2.4.1.18). Catalysed by 1,4-alpha-glucan branching enzyme: 116112647, 116145245.

## Further reactions
- Starch => Maltodextrin. Starch + n H2O <=> (n+1) Maltodextrin (R11261, EC 3.2.1.68). Catalysed by isoamylase: 116111556, 116115494, 116138417.
- Starch => D-Glucose 1-phosphate. Starch + Orthophosphate <=> Amylose + D-Glucose 1-phosphate (R02111, EC 2.4.1.1). Catalysed by glycogen phosphorylase: 116113065, 116113224, 116127890; 4-alpha-glucanotransferase: 116108380, 116136269.
- alpha,alpha'-Trehalose 6-phosphate => alpha,alpha-Trehalose. alpha,alpha'-Trehalose 6-phosphate + H2O <=> alpha,alpha-Trehalose + Orthophosphate (R02778, EC 3.1.3.12). Catalysed by trehalose 6-phosphate phosphatase: 116109198.
- Cellobiose => D-Glucose. Cellobiose + H2O <=> 2 D-Glucose (R00306, EC 3.2.1.21). Catalysed by beta-glucosidase: 116113923, 116114274, 116114302, 116114304, 116114317, 116119844, 116125445, 116126293, 116128054, 116128055, 116129692, 116133208, 116133209, 116133210, 116133211, 116133212, 116133213, 116133219, 116133239, 116133240, 116133241, 116133242, 116133243, 116133244, 116141144; beta-glucosidase: 116105093, 116112485, 116112486, 116116560, 116116599, 116129808, 116136145, 116136213, 116136217, 116145756, 116145764; beta-glucosidase: 116105926, 116105928, 116111336, 116117483, 116117544, 116122332, 116123285, 116123286.
- Cellulose => Cellodextrin. Cellulose + H2O <=> Cellulose + Cellodextrin (R11307, EC 3.2.1.4). Catalysed by endoglucanase: 116113084, 116113590, 116113793, 116114722, 116115675, 116115677, 116117792, 116123646, 116124264, 116124276, 116124315, 116126512, 116130048, 116130105, 116130611, 116130872, 116131225, 116136943, 116138849, 116146529, 116146694.
- Cellodextrin => Cellobiose + D-Glucose. Cellodextrin + (n-2) H2O <=> (n-2) D-Glucose + Cellobiose (R02887, EC 3.2.1.21). Catalysed by beta-glucosidase: 116113923, 116114274, 116114302, 116114304, 116114317, 116119844, 116125445, 116126293, 116128054, 116128055, 116129692, 116133208, 116133209, 116133210, 116133211, 116133212, 116133213, 116133219, 116133239, 116133240, 116133241, 116133242, 116133243, 116133244, 116141144; beta-glucosidase: 116105093, 116112485, 116112486, 116116560, 116116599, 116129808, 116136145, 116136213, 116136217, 116145756, 116145764; beta-glucosidase: 116105926, 116105928, 116111336, 116117483, 116117544, 116122332, 116123285, 116123286.
- Cellodextrin <=> Cellobiose (R11308, EC 3.2.1.4). Catalysed by endoglucanase: 116113084, 116113590, 116113793, 116114722, 116115675, 116115677, 116117792, 116123646, 116124264, 116124276, 116124315, 116126512, 116130048, 116130105, 116130611, 116130872, 116131225, 116136943, 116138849, 116146529, 116146694.
- ADP-glucose => D-Glucose 1-phosphate. ADP-glucose + H2O <=> AMP + D-Glucose 1-phosphate (R00951, EC 3.6.1.21). Catalysed by ADP-sugar diphosphatase: 116108948, 116116957.
- Starch <=> Dextrin + Maltose (R02112, EC 3.2.1.1, 3.2.1.2). Catalysed by alpha-amylase: 116119000, 116125625, 116144954; beta-amylase: 116106680, 116112515, 116117624, 116136284, 116136758, 116142670, 116142977.
- Maltose => D-Glucose. Maltose + H2O <=> 2 D-Glucose (R00028, EC 3.2.1.20). Catalysed by alpha-glucosidase: 116126557, 116128293.
- Maltose => D-Glucose + Amylose. Amylose + n D-Glucose <=> n Maltose (R05196, EC 2.4.1.25). Catalysed by 4-alpha-glucanotransferase: 116108380, 116136269.
- Maltodextrin => Maltose. Maltodextrin + H2O <=> Maltose (R11262, EC 3.2.1.1, 3.2.1.2). Catalysed by alpha-amylase: 116119000, 116125625, 116144954; beta-amylase: 116106680, 116112515, 116117624, 116136284, 116136758, 116142670, 116142977.
- UDP-glucose => D-Glucose 1-phosphate. UDP-glucose + H2O <=> UMP + D-Glucose 1-phosphate (R00287, EC 3.6.1.9). Catalysed by ectonucleotide pyrophosphatase/phosphodiesterase family member 1/3: 116110307, 116110319.
- UDP-glucose => Sucrose 6'-phosphate. UDP-glucose + D-Fructose 6-phosphate <=> UDP + Sucrose 6'-phosphate (R00766, EC 2.4.1.14). Catalysed by sucrose-phosphate synthase: 116106627, 116107458, 116107849, 116108366, 116113477, 116128988, 116138026.
- Sucrose 6'-phosphate => Sucrose. Sucrose 6'-phosphate + H2O <=> Sucrose + Orthophosphate (R00805, EC 3.1.3.24). Catalysed by sucrose-6-phosphatase: 116106042, 116129816.
- Sucrose => D-Glucose + D-Fructose. Sucrose + H2O <=> D-Fructose + D-Glucose (R00801, EC 3.2.1.20, 3.2.1.26). Catalysed by alpha-glucosidase: 116126557, 116128293; beta-fructofuranosidase: 116119387, 116121915, 116122795, 116122844, 116126578, 116144543, 116144997; beta-fructofuranosidase: 116110915, 116111999, 116124847, 116124874, 116127176, 116129022, 116144174.
- D-Fructose + UDP-glucose => Sucrose. UDP-glucose + D-Fructose <=> UDP + Sucrose (R00806, EC 2.4.1.13). Catalysed by sucrose synthase: 116106406, 116120517, 116121153, 116135571, 116142065, 116146707.
- Sucrose 6-phosphate => D-Fructose + D-Glucose 6-phosphate. Sucrose 6-phosphate + H2O <=> D-Fructose + D-Glucose 6-phosphate (R03921, EC 3.2.1.26). Catalysed by beta-fructofuranosidase: 116119387, 116121915, 116122795, 116122844, 116126578, 116144543, 116144997; beta-fructofuranosidase: 116110915, 116111999, 116124847, 116124874, 116127176, 116129022, 116144174.
- 1,3-beta-D-Glucan => D-Glucose. 1,3-beta-D-Glucan + H2O <=> D-Glucose + 1,3-beta-D-Glucan (R00308, EC 3.2.1.39). Catalysed by glucan endo-1,3-beta-glucosidase 1/2/3: 116110818, 116130094, 116142889; glucan endo-1,3-beta-glucosidase 4: 116139442, 116145904; glucan endo-1,3-beta-glucosidase 5/6: 116113027, 116122668.
- beta-D-Glucoside => D-Glucose. beta-D-Glucoside + H2O <=> D-Glucose + ROH (R03527, EC 3.2.1.21). Catalysed by beta-glucosidase: 116113923, 116114274, 116114302, 116114304, 116114317, 116119844, 116125445, 116126293, 116128054, 116128055, 116129692, 116133208, 116133209, 116133210, 116133211, 116133212, 116133213, 116133219, 116133239, 116133240, 116133241, 116133242, 116133243, 116133244, 116141144; beta-glucosidase: 116105093, 116112485, 116112486, 116116560, 116116599, 116129808, 116136145, 116136213, 116136217, 116145756, 116145764; beta-glucosidase: 116105926, 116105928, 116111336, 116117483, 116117544, 116122332, 116123285, 116123286.

## Other genes on the map
- 116108444: probable alkaline/neutral invertase
- 116118168: probable alkaline/neutral invertase
- 116141849: probable alkaline/neutral invertase

## Compounds on the reference map, across all species
UDP-glucose; D-Glucose; D-Fructose 6-phosphate; Sucrose; D-Glucose 6-phosphate; D-Fructose; D-Glucose 1-phosphate; Cellobiose; Maltose; Isomaltose; Starch; Dextran; GDP-glucose; ADP-glucose; CDP-glucose; beta-D-Glucose 1-phosphate; alpha,alpha'-Trehalose 6-phosphate; Amylose; Dextrin; Cellulose; beta-D-Glucoside; 1,3-beta-D-Glucan; Cyclomaltodextrin; alpha,alpha-Trehalose; alpha-D-Glucose 1,6-bisphosphate; Levanbiose; Cellodextrin; Maltodextrin; Sucrose 6'-phosphate; Maltose 6'-phosphate; (2,1-beta-D-Fructosyl)n; 6-Phospho-beta-D-glucosyl-(1,4)-D-glucose; 3-Ketosucrose; Levan; 1-alpha-D-[(1->4)-alpha-D-Glucosyl](n-1)-alpha-D-glucopyranoside; Sucrose 6-phosphate; alpha-Maltose 1-phosphate

## Modules complete in this genome
- Glycogen biosynthesis, glucose-1P => glycogen/starch (M00854)

## Related pathways
- Glycolysis / Gluconeogenesis; Amino sugar and nucleotide sugar metabolism
